Adenosylcobalamin biosynthesis in Clostridium cavendishii DSM 21758

Class: Cofactor biosynthesis. Proteins placed by automatic annotation (unreviewed entries).

Sub-pathway: cob(II)yrinate a,c-diamide from sirohydrochlorin (anaerobic route)
Step 10 of 10: cobyrinate a,c-diamide synthase (glutamine-hydrolyzing) (EC 6.3.5.11). Genes: cbiA (SAMN02745163_03984, A0A1M6T8P0)
  cob(II)yrinate + 2 L-glutamine + 2 ATP + 2 H2O = cob(II)yrinate a,c diamide + 2 L-glutamate + 2 ADP + 2 phosphate + 2 H(+) [RHEA:26289]

Sub-pathway: adenosylcobalamin from cob(II)yrinate a,c-diamide
Step 5 of 7: adenosylcobinamide-phosphate guanylyltransferase (EC 2.7.7.62); adenosylcobinamide kinase (EC 2.7.1.156). Genes: SAMN02745163_03989 (A0A1M6T9B0)
  adenosylcob(III)inamide phosphate + GTP + H(+) = adenosylcob(III)inamide-GDP + diphosphate [RHEA:22712]
  adenosylcob(III)inamide + GTP = adenosylcob(III)inamide phosphate + GDP + H(+) [RHEA:15765]
  adenosylcob(III)inamide + ATP = adenosylcob(III)inamide phosphate + ADP + H(+) [RHEA:15769]
Step 7 of 7: adenosylcobinamide-GDP ribazoletransferase (EC 2.7.8.26). Genes: cobS (SAMN02745163_03988, A0A1M6T8V3)
  alpha-ribazole 5'-phosphate + adenosylcob(III)inamide-GDP = adenosylcob(III)alamin 5'-phosphate + GMP + H(+) [RHEA:23560]
  alpha-ribazole + adenosylcob(III)inamide-GDP = adenosylcob(III)alamin + GMP + H(+) [RHEA:16049]

Not placed at a step:
Other members. Genes: cobD (SAMN02745163_03985, A0A1M6T8Y1), cobQ (SAMN02745163_03986, A0A1M6T9B3)
